Tetrahydrofolate biosynthesis in Anthoscopus minutus

Class: Cofactor biosynthesis. Proteins placed by automatic annotation (unreviewed entries).

Sub-pathway: 5,6,7,8-tetrahydrofolate from 7,8-dihydrofolate
Step 1 of 1: dihydrofolate reductase (EC 1.5.1.3). Genes: Dhfr (ANTMIN_R05208, A0A7L2EHW2)
  (6S)-5,6,7,8-tetrahydrofolate + NADP(+) = 7,8-dihydrofolate + NADPH + H(+) [RHEA:15009]
